Threonine and Lysine Metabolism in Zymomonas mobilis subsp pomaceae ATCC 29192
Subsystem of EMBL GEMs Zymomonas mobilis subsp pomaceae ATCC 29192, a genome-scale metabolic model of Zymomonas mobilis subsp pomaceae ATCC 29192. It holds 13 reactions and 14 genes.
The model file names no subsystems; reactions are grouped by the subsystem or pathway that their identifiers have in BiGG, VMH, KEGG or MetaCyc, so a group may be only a fragment of its pathway.

1. Aspartate kinase, EC 2.7.2.4
   L-Aspartate + ATP ⇌ 4-Phospho-L-aspartate + ADP  (cytosol)
   Genes: WP_013934740.1

2. Aspartate-semialdehyde dehydrogenase, EC 1.2.1.11
   L-Aspartate 4-semialdehyde + NADP+ + Phosphate ⇌ 4-Phospho-L-aspartate + H+ + NADPH  (cytosol)
   Genes: WP_013934935.1

3. L-allo-threonine dehydrogenase, EC 1.1.1.381
   L-Allo-threonine + NADP+ ⇌ L-2-Amino-3-oxobutanoate + H+ + NADPH  (cytosol)
   Genes: WP_013934238.1

4. Homoserine dehydrogenase (NADPH), EC 1.1.1.3
   L-Homoserine + NADP+ ⇌ L-Aspartate 4-semialdehyde + H+ + NADPH  (cytosol)
   Genes: WP_041581689.1

5. Dihydrodipicolinate synthase
   L-Aspartate 4-semialdehyde + Pyruvate → 2,3-Dihydrodipicolinate + H+ + 2 H2O  (cytosol)
   Genes: WP_013933820.1

6. Dihydrodipicolinate reductase (NADPH), EC 1.3.1.26
   2,3-Dihydrodipicolinate + H+ + NADPH → NADP+ + 2,3,4,5-Tetrahydrodipicolinate  (cytosol)
   Genes: WP_013933832.1

7. Tetrahydrodipicolinate succinylase, EC 2.3.1.117
   H2O + Succinyl-CoA + 2,3,4,5-Tetrahydrodipicolinate → CoA + N-Succinyl-2-L-amino-6-oxoheptanedioate  (cytosol)
   Genes: WP_013934075.1

8. Succinyldiaminopimelate transaminase, EC 2.6.1.17
   2-Oxoglutarate + N-Succinyl-LL-2,6-diaminoheptanedioate ⇌ L-Glutamate + N-Succinyl-2-L-amino-6-oxoheptanedioate  (cytosol)
   Genes: WP_013934096.1

9. Homoserine kinase, EC 2.7.1.39
   ATP + L-Homoserine → ADP + H+ + O-Phospho-L-homoserine  (cytosol)
   Genes: WP_013934789.1

10. Threonine synthase, EC 4.2.3.1
   H2O + O-Phospho-L-homoserine → Phosphate + L-Threonine  (cytosol)
   Genes: WP_013934518.1

11. Succinyl-diaminopimelate desuccinylase, EC 3.5.1.18
   H2O + N-Succinyl-LL-2,6-diaminoheptanedioate → LL-2,6-Diaminoheptanedioate + Succinate  (cytosol)
   Genes: WP_013933873.1 or WP_013934759.1

12. Diaminopimelate epimerase, EC 5.1.1.7
   LL-2,6-Diaminoheptanedioate ⇌ Meso-2,6-Diaminoheptanedioate  (cytosol)
   Genes: WP_013933517.1

13. Diaminopimelate decarboxylase, EC 4.1.1.20
   Meso-2,6-Diaminoheptanedioate + H+ → CO2 + L-Lysine  (cytosol)
   Genes: WP_013934639.1